N-acetylneuraminate metabolism in Nonomuraea rhodomycinica

Class: Amino-sugar metabolism. Proteins placed by automatic annotation (unreviewed entries).

Member: N-acylneuraminate cytidylyltransferase (EC 2.7.7.43). Genes: HT134_03445 (A0A7Y6IJJ0)
  an N-acylneuraminate + CTP = a CMP-N-acyl-beta-neuraminate + diphosphate [RHEA:11344]
